Guanine degradation in Cebus imitator

Class: Purine metabolism. Proteins placed by automatic annotation (unreviewed entries).

Sub-pathway: xanthine from guanine
Step 1 of 1: guanine deaminase (EC 3.5.4.3). Genes: GDA (A0A2K5SIQ2)
  guanine + H2O + H(+) = xanthine + NH4(+) [RHEA:14665]

Not placed at a step:
Other members. Genes: GDA (A0A2K5SIR0)
